# Inositol phosphate metabolism - Parasaccharibacter sp. TMW 2.1888
KEGG pathway parz00562
Organism: Parasaccharibacter sp. TMW 2.1888 (Prokaryotes > Bacteria > Alphaproteobacteria > Parasaccharibacter)
Derived from the reference map by orthology, which does not show that the pathway is active here.
Class: Metabolism > Carbohydrate metabolism

Reactions:
1D-myo-Inositol 3-phosphate => myo-Inositol. 1D-myo-Inositol 3-phosphate + H2O <=> myo-Inositol + Orthophosphate (R01187, EC 3.1.3.25). Catalysed by myo-inositol-1(or 4)-monophosphatase: DTQ13_00110, DTQ13_01455.
Inositol 1-phosphate => myo-Inositol. Inositol 1-phosphate + H2O <=> myo-Inositol + Orthophosphate (R01185, EC 3.1.3.25). Catalysed by myo-inositol-1(or 4)-monophosphatase: DTQ13_00110, DTQ13_01455.
Glycerone phosphate => D-Glyceraldehyde 3-phosphate. D-Glyceraldehyde 3-phosphate <=> Glycerone phosphate (R01015, EC 5.3.1.1). Catalysed by triosephosphate isomerase (TIM): tpiA (DTQ13_08290).
myo-Inositol 4-phosphate => myo-Inositol. myo-Inositol 4-phosphate + H2O <=> myo-Inositol + Orthophosphate (R01186, EC 3.1.3.25). Catalysed by myo-inositol-1(or 4)-monophosphatase: DTQ13_00110, DTQ13_01455.
